Pathway: Amino sugar and nucleotide sugar metabolism - Esox lucius (northern pike)
KEGG pathway els00520
Organism: Esox lucius (northern pike) (Eukaryotes > Animals > Fishes > other Teleostei)
Derived from the reference map by orthology, which does not show that the pathway is active here.
Class: Metabolism > Glycan biosynthesis and metabolism

[UDP-GlcNAc biosynthesis, eukaryotes, Fru-6P => UDP-GlcNAc (module M00892, complete in this genome)]
Step 1: D-Fructose 6-phosphate => D-Glucosamine 6-phosphate. L-Glutamine + D-Fructose 6-phosphate <=> L-Glutamate + D-Glucosamine 6-phosphate (R00768, EC 2.6.1.16). Catalysed by glutamine---fructose-6-phosphate transaminase (isomerizing): gfpt1 (105014260), gfpt2 (105024910), 105025817.
Step 2: D-Glucosamine 6-phosphate => N-Acetyl-D-glucosamine 6-phosphate. Acetyl-CoA + D-Glucosamine 6-phosphate <=> CoA + N-Acetyl-D-glucosamine 6-phosphate (R02058, EC 2.3.1.4). Catalysed by glucosamine-phosphate N-acetyltransferase: gnpnat1 (105023279).
Step 3: N-Acetyl-D-glucosamine 6-phosphate <=> N-Acetyl-alpha-D-glucosamine 1-phosphate (R08193, EC 5.4.2.3). Catalysed by phosphoacetylglucosamine mutase: pgm3 (105017635).
Step 4: N-Acetyl-alpha-D-glucosamine 1-phosphate => UDP-N-acetyl-alpha-D-glucosamine. UTP + N-Acetyl-alpha-D-glucosamine 1-phosphate <=> Diphosphate + UDP-N-acetyl-alpha-D-glucosamine (R00416, EC 2.7.7.23). Catalysed by UDP-N-acetylglucosamine/UDP-N-acetylgalactosamine diphosphorylase: uap1 (105011860), uap1l1 (105030816).

[UDP-Glc biosynthesis, Glc => UDP-Glc (module M00549, complete in this genome)]
Step 1: alpha-D-Glucose => alpha-D-Glucose 6-phosphate. ATP + alpha-D-Glucose <=> ADP + alpha-D-Glucose 6-phosphate (R01786, EC 2.7.1.1, 2.7.1.2). Catalysed by hexokinase: hk2 (105014353), hkdc1 (105021332), hk1 (105021333), 105021496; glucokinase: gck (105014407).
Step 2: alpha-D-Glucose 6-phosphate <=> D-Glucose 1-phosphate. D-Glucose 1-phosphate <=> alpha-D-Glucose 6-phosphate (R00959, EC 5.4.2.2). Catalysed by phosphoglucomutase: pgm1 (105011914), 105024691; phosphoglucomutase / phosphopentomutase: pgm2 (105020843).
Step 3: D-Glucose 1-phosphate <=> UDP-glucose. UTP + D-Glucose 1-phosphate <=> Diphosphate + UDP-glucose (R00289, EC 2.7.7.9). Catalysed by UTP--glucose-1-phosphate uridylyltransferase: ugp2b (105008298), 105021527.

[GDP-Man biosynthesis, Man => GDP-Man (module M01015, complete in this genome)]
Step 1: D-Mannose => D-Mannose 6-phosphate. ATP + D-Mannose <=> ADP + D-Mannose 6-phosphate (R01326, EC 2.7.1.1). Catalysed by hexokinase: hk2, hkdc1, hk1, 105021496.
Step 2: D-Mannose 6-phosphate <=> D-Mannose 1-phosphate (R01818, EC 5.4.2.8). Catalysed by phosphomannomutase: pmm2 (105007599), pmm1 (105025780).
Step 3: D-Mannose 1-phosphate <=> GDP-mannose. GTP + D-Mannose 1-phosphate <=> Diphosphate + GDP-mannose (R00885, EC 2.7.7.13). Catalysed by mannose-1-phosphate guanylyltransferase: gmppb (105008908), gmppaa (105022409).

[UDP-Gal biosynthesis, Gal => UDP-Gal (module M00554, complete in this genome)]
Step 1: alpha-D-Galactose => alpha-D-Galactose 1-phosphate. ATP + alpha-D-Galactose <=> ADP + alpha-D-Galactose 1-phosphate (R01092, EC 2.7.1.6). Catalysed by galactokinase: galk1 (105023049).
Step 2: alpha-D-Galactose 1-phosphate <=> UDP-alpha-D-galactose. UDP-glucose + alpha-D-Galactose 1-phosphate <=> D-Glucose 1-phosphate + UDP-alpha-D-galactose (R00955, EC 2.7.7.12). Catalysed by UDPglucose--hexose-1-phosphate uridylyltransferase: galt (105027128).

[GDP-L-Fuc biosynthesis, L-Fuc => GDP-L-Fuc (module M01001, complete in this genome)]
Step 1: L-Fucose => L-Fucose 1-phosphate. ATP + L-Fucose <=> ADP + L-Fucose 1-phosphate (R03161, EC 2.7.1.52). Catalysed by fucokinase: fcsk (105026607).
Step 2: L-Fucose 1-phosphate <=> GDP-L-fucose. GTP + L-Fucose 1-phosphate <=> Diphosphate + GDP-L-fucose (R01951, EC 2.7.7.30). Catalysed by fucose-1-phosphate guanylyltransferase: fpgt (105006474).

[UDP-Xyl/L-Ara biosynthesis, UDP-Glc => UDP-Xyl => UDP-L-Ala (module M00997, partly present)]
Step 1: UDP-glucose => UDP-glucuronate. UDP-glucose + H2O + 2 NAD+ <=> UDP-glucuronate + 2 NADH + 2 H+ (R00286, EC 1.1.1.22). Catalysed by UDPglucose 6-dehydrogenase: ugdh (105009162), 105010885.
Step 2: UDP-glucuronate => UDP-D-xylose. UDP-glucuronate <=> UDP-D-xylose + CO2 (R01384, EC 4.1.1.35). Catalysed by UDP-glucuronate decarboxylase: uxs1 (105016576).
Step 3: UDP-D-xylose <=> UDP-L-arabinose. Reaction R01473. No gene is listed for this step.

[Further reactions]
- N-Acetyl-alpha-D-galactosamine 1-phosphate <=> UDP-N-acetyl-D-galactosamine. UTP + N-Acetyl-alpha-D-galactosamine 1-phosphate <=> Diphosphate + UDP-N-acetyl-D-galactosamine (R10183, EC 2.7.7.83). Catalysed by UDP-N-acetylglucosamine/UDP-N-acetylgalactosamine diphosphorylase: uap1, uap1l1.
- N-Acetyl-D-glucosamine => N-Acetyl-D-glucosamine 6-phosphate. ATP + N-Acetyl-D-glucosamine <=> ADP + N-Acetyl-D-glucosamine 6-phosphate (R01201, EC 2.7.1.59). Catalysed by N-acetylglucosamine kinase: nagk (105020532).
- D-Fructose 6-phosphate <=> D-Mannose 6-phosphate. D-Mannose 6-phosphate <=> D-Fructose 6-phosphate (R00772, EC 5.3.1.8). Catalysed by mannose-6-phosphate isomerase: mpi (105028539).
- UDP-glucose <=> UDP-alpha-D-galactose (R00291, EC 5.1.3.2). Catalysed by UDP-glucose 4-epimerase: gale (105015798).
- D-Glucuronate => D-Glucuronate 1-phosphate. ATP + D-Glucuronate <=> ADP + D-Glucuronate 1-phosphate (R01476, EC 2.7.1.43). Catalysed by glucuronokinase: gkup (105024033).
- D-Glucosamine 6-phosphate => D-Fructose 6-phosphate. D-Glucosamine 6-phosphate + H2O <=> D-Fructose 6-phosphate + Ammonia (R00765, EC 3.5.99.6). Catalysed by glucosamine-6-phosphate deaminase: gnpda2 (105023304), gnpda1 (105025983).
- UDP-N-acetyl-alpha-D-glucosamine => Chitin. UDP-N-acetyl-alpha-D-glucosamine + Chitin <=> UDP + Chitin (R02335, EC 2.4.1.16). Catalysed by chitin synthase: 105006110, 105008148, chs1 (105021342), 106024314, 109614626, 109615769, 114839362.
- Chitin => N-Acetyl-D-glucosamine. Chitin + H2O <=> N-Acetyl-D-glucosamine + Chitin (R01206, EC 3.2.1.14). Catalysed by chitinase: 105013740, 105013747, 105016918, 105016928, chia.1 (105016929), 105022131, 105022133, 106024718.
- N-Acetyl-D-glucosamine <=> N-Acetyl-D-mannosamine (R01207, EC 5.1.3.8). Catalysed by N-acylglucosamine 2-epimerase: renbp (105013813).
- N-Acetyl-D-mannosamine => N-Acetyl-D-mannosamine 6-phosphate. ATP + N-Acetyl-D-mannosamine <=> ADP + N-Acetyl-D-mannosamine 6-phosphate (R02705, EC 2.7.1.60). Catalysed by bifunctional UDP-N-acetylglucosamine 2-epimerase / N-acetylmannosamine kinase: gne (105022904).
- N-Acetyl-D-glucosamine 6-phosphate => D-Glucosamine 6-phosphate. N-Acetyl-D-glucosamine 6-phosphate + H2O <=> D-Glucosamine 6-phosphate + Acetate (R02059, EC 3.5.1.25). Catalysed by N-acetylglucosamine-6-phosphate deacetylase: amdhd2 (105006480).
- D-Glucosamine => D-Glucosamine 6-phosphate. ATP + D-Glucosamine <=> ADP + D-Glucosamine 6-phosphate (R01961, EC 2.7.1.1). Catalysed by hexokinase: hk2, hkdc1, hk1, 105021496.
- Chitin => Chitobiose. Chitin + H2O <=> Chitobiose + Chitin (R02334, EC 3.2.1.14). Catalysed by chitinase: 105013740, 105013747, 105016918, 105016928, chia.1, 105022131, 105022133, 106024718.
- Chitobiose => N-Acetyl-D-glucosamine. Chitobiose + H2O <=> 2 N-Acetyl-D-glucosamine (R00022, EC 3.2.1.52). Catalysed by hexosaminidase: hexa (105007419), hexb (105015267).
- alpha-D-Glucose 6-phosphate <=> beta-D-Fructose 6-phosphate (R02740, EC 5.3.1.9). Catalysed by glucose-6-phosphate isomerase: gpia (105018104), gpib (105025708).
- alpha-D-Glucose 6-phosphate <=> D-Fructose 6-phosphate (R13199, EC 5.3.1.9). Catalysed by glucose-6-phosphate isomerase: gpia, gpib.
- D-Fructose => D-Fructose 6-phosphate. ATP + D-Fructose <=> ADP + D-Fructose 6-phosphate (R00760, EC 2.7.1.1). Catalysed by hexokinase: hk2, hkdc1, hk1, 105021496.
- N-Acetyl-D-galactosamine => N-Acetyl-alpha-D-galactosamine 1-phosphate. N-Acetyl-D-galactosamine + ATP <=> N-Acetyl-alpha-D-galactosamine 1-phosphate + ADP (R08967, EC 2.7.1.157). Catalysed by N-acetylgalactosamine kinase: galk2 (105018363).

[Compounds on the reference map, across all species]
UDP-glucose; D-Glucose; UDP-N-acetyl-alpha-D-glucosamine; UDP-alpha-D-galactose; D-Fructose 6-phosphate; D-Fructose; GDP-mannose; D-Glucose 1-phosphate; N-Acetyl-D-glucosamine; D-Mannose; UDP-glucuronate; D-Xylose; UDP-D-xylose; D-Glucuronate; UDP-N-acetyl-D-galactosamine; D-Arabinose; L-Arabinose; alpha-D-Glucose; D-Mannose 6-phosphate; GDP-L-fucose; D-Glucosamine; D-Galacturonate; D-Glucosamine 6-phosphate; N-Acetyl-D-glucosamine 6-phosphate; GDP-glucose; alpha-D-Galactose 1-phosphate; Chitin; ADP-glucose; CDP-glucose; UDP-D-galacturonate; D-Mannose 1-phosphate; N-Acetyl-D-mannosamine; alpha-D-Glucose 6-phosphate; Pectin; Chitosan; dTDP-glucose; UDP-L-arabinose; GDP-D-mannuronate; alpha-D-Galactose; L-Fucose; UDP-N-acetylmuramate; N-Acetyl-D-galactosamine; UDP-N-acetyl-D-mannosamine; UDP-apiose; Chitobiose; D-Galactosamine; GDP-L-galactose; 1,4-beta-D-Xylan; Arabinan; N-Acetylmuramate; L-Fucose 1-phosphate; UDP-alpha-D-galactofuranose; alpha-D-Xylose 1-phosphate; beta-L-Arabinose 1-phosphate; 1-Phospho-alpha-D-galacturonate; N-Acetyl-D-mannosamine 6-phosphate; N-Acetyl-alpha-D-glucosamine 1-phosphate; UDP-N-acetyl-3-(1-carboxyvinyl)-D-glucosamine; D-Glucuronate 1-phosphate; D-Glucosaminide; alpha-D-Glucosamine 1-phosphate; N-Acetyl-D-galactosamine 6-phosphate; D-Galactosamine 6-phosphate; UDP-6-sulfoquinovose; GDP-L-gulose; alpha-D-Arabinopyranose 1-phosphate; N-Acetylmuramic acid 6-phosphate; GDP-D-arabinopyranose; N-Acetyl-alpha-D-galactosamine 1-phosphate; UDP-L-arabinofuranose; 1,6-Anhydro-N-acetyl-beta-muramate; N-Acetylmuramic acid alpha-1-phosphate; alpha-D-Galactosamine 1-phosphate

[Modules complete in this genome]
- UDP-Glc biosynthesis, Glc => UDP-Glc (M00549)
- UDP-Gal biosynthesis, Gal => UDP-Gal (M00554)
- UDP-GlcNAc biosynthesis, eukaryotes, Fru-6P => UDP-GlcNAc (M00892)
- UDP-GlcNAc biosynthesis, GlcNAc => UDP-GlcNAc (M01003)
- GDP-Man biosynthesis, Man => GDP-Man (M01015)
- GDP-L-Fuc biosynthesis, L-Fuc => GDP-L-Fuc (M01001)
- GDP-Man biosynthesis, Fru-6P => GDP-Man (M01000)

[Related pathways]
- Glycolysis / Gluconeogenesis; Pentose and glucuronate interconversions; Fructose and mannose metabolism; Galactose metabolism; Ascorbate and aldarate metabolism; Starch and sucrose metabolism; N-Glycan biosynthesis; Neomycin, kanamycin and gentamicin biosynthesis; Biosynthesis of various nucleotide sugars
